CDP-diacylglycerol biosynthesis in Allostigmatella aurantiaca DW4/3-1

Class: Phospholipid metabolism. Proteins placed by automatic annotation (unreviewed entries).

Sub-pathway: CDP-diacylglycerol from sn-glycerol 3-phosphate
Step 1 of 3: glycerol-3-phosphate 1-O-acyltransferase (EC 2.3.1.15). Genes: STAUR_3727 (E3FGJ6)
  sn-glycerol 3-phosphate + an acyl-CoA = a 1-acyl-sn-glycero-3-phosphate + CoA [RHEA:15325]
Step 2 of 3: 1-acylglycerol-3-phosphate O-acyltransferase (EC 2.3.1.51). Genes: STAUR_2244 (E3FCC5), STAUR_3769 (E3FGN8), STAUR_7037 (Q08ZU2)
  a 1-acyl-sn-glycero-3-phosphate + an acyl-CoA = a 1,2-diacyl-sn-glycero-3-phosphate + CoA [RHEA:19709]
Step 3 of 3: phosphatidate cytidylyltransferase (EC 2.7.7.41). Genes: cdsA (STAUR_3283, E3FX24)
  a 1,2-diacyl-sn-glycero-3-phosphate + CTP + H(+) = a CDP-1,2-diacyl-sn-glycerol + diphosphate [RHEA:16229]
